HSFA7/ HSFA6B-regulatory network-induced by drought and ABA.

Organism: Triticum spelta subsp. spelta
Source: Plant Reactome R-TSP-9623703

Inferred computationally, by protein orthology, from the curated rice pathway; names of forms and residue numbers follow that pathway's proteins.

Part of: Response to Drought
Sub-pathways:
- Abscisic acid (ABA) mediated signaling

Participating genes (sub-pathways included) (18): TraesTSP1A01G388800, TraesTSP1B01G400700, TraesTSP1D01G397400, TraesTSP2A01G427900, TraesTSP2A01G489700, TraesTSP2B01G453000, TraesTSP2B01G518200, TraesTSP2D01G430000, TraesTSP2D01G496400, TraesTSP4A01G098100, TraesTSP4B01G225600, TraesTSP4D01G225500, TraesTSP5A01G075500, TraesTSP5B01G083300, TraesTSP5D01G090900, TraesTSP6A01G133800, TraesTSP6D01G159700, TraesTSP6D01G159800